2-deoxy-D-ribose 1-phosphate degradation in Haloarcula rubripromontorii

Class: Carbohydrate degradation. Proteins placed by automatic annotation (unreviewed entries).

Sub-pathway: D-glyceraldehyde 3-phosphate and acetaldehyde from 2-deoxy-alpha-D-ribose 1-phosphate
Step 2 of 2: deoxyribose-phosphate aldolase (EC 4.1.2.4). Genes: deoC (AMS69_01025, A0A0M9ANV9)
  2-deoxy-D-ribose 5-phosphate = D-glyceraldehyde 3-phosphate + acetaldehyde [RHEA:12821]
